Hippo-YAP signaling
Canis familiaris pathway, WikiPathways WP4537
This pathway was inferred from Homo sapiens pathway WP4537.gpml (WP4537_r142014) with a 96.0% conversion rate.
Classified as: Hippo signaling pathway

When the Hippo-YAP pathway is in the "ON" state, YAP and TAZ are phosphorylated and held in cytoplasm.  When the pathway is in the "OFF" state, unphosphorylated YAP and TAZ accumulate in the nucleus with TEAD.
This pathway was created based on figure 1 from Zhou et al.
Phosphorylatin sites were added based on information from PhosphoSitePlus, www.phosphosite.org.

Steps of the pathway:
- NF2 {P at Ser518} -> STK3:SAV1:MST1 {P at Thr183} complex
- STK3:SAV1:MST1 {P at Thr183} complex -> CXCL10:LATS1 {P at Thr1079}:LATS2 {P at Thr1041} complex
- STK3:SAV1:MST1 {P at Thr183} complex -> STK38L:NDRG1 {P} complex
- CXCL10:LATS1 {P at Thr1079}:LATS2 {P at Thr1041} complex -> YAP1 {P at Tyr407, P at Ser127, P at Thr83}:WWTR1 {P at Tyr407} complex
- YAP1 {P at Tyr407, P at Ser127, P at Thr83}:WWTR1 {P at Tyr407} complex -> Degradation
- YAP1 {P at Tyr407, P at Ser127, P at Thr83}:WWTR1 {P at Tyr407} complex -> TEAD1:TEAD2:TEAD3:TEAD4:YAP1:WWTR1 complex
- YAP1 {P at Tyr407, P at Ser127, P at Thr83}:WWTR1 {P at Tyr407} complex -> 14-3-3:YAP1 {P at Ser127, P at Tyr407, P at Thr83}:WWTR1 {P at Tyr407} complex
- RASSF1 -> STK3:SAV1:MST1 {P at Thr183} complex
- (MINK1, TNIK, MAP4K1 (LOC119876011), MAP4K2, MAP4K4, MAP4K3) -> CXCL10:LATS1 {P at Thr1079}:LATS2 {P at Thr1041} complex
- (MINK1, TNIK, MAP4K1 (LOC119876011), MAP4K2, MAP4K4, MAP4K3) -> STK38L:NDRG1 {P} complex

Gene products (22): CXCL10, STK3, STK38L, SAV1, LATS1, YAP1, MINK1, TNIK, NF2, LATS2, NDRG1, RASSF1, WWTR1, MST1, LOC119876011, MAP4K2, MAP4K4, MAP4K3, TEAD1, TEAD2, TEAD3, TEAD4

Diagram labels: Nucleus; Hippo-YAP pathway "ON"; Hippo-YAP pathway "OFF"
References:
- Zhou W et al. (2018) How Hippo Signaling Pathway Modulates Cardiovascular Development and Diseases. J Immunol Res. PMID 29577047